MapMan bin: Vesicle trafficking > post-Golgi trafficking > vesicle tethering > GARP/EARP complexes > EARP-specific component Syndetin-like
Species: Oryza sativa Kitaake
Database: MapMan bin assignment (PLAZA 5.0)
Identifier: 22.3.4.8.5
Parent bin: Vesicle trafficking > post-Golgi trafficking > vesicle tethering > GARP/EARP complexes

Genes assigned to this bin (1):
- OsKitaake10g180500
